MapMan bin: Cell wall organisation > cell wall proteins > expansin activities > alpha-like-class expansin
Species: Arabidopsis thaliana
Database: MapMan bin assignment (PLAZA 5.0)
Identifier: 21.4.2.2
Parent bin: Cell wall organisation > cell wall proteins > expansin activities

Genes assigned to this bin (3):
- EXLA2 (expansin-like A2)
- EXLA3 (expansin-like A3)
- EXLA1 (expansin-like A1)
